Bacterial cellulose biosynthesis in Cereibacter sphaeroides 2.4.1

Class: Glycan metabolism. Proteins placed by automatic annotation (unreviewed entries).

Member: cellulose synthase (UDP-forming) (EC 2.4.1.12). Genes: RSP_0333 (Q3J125)
  [(1->4)-beta-D-glucosyl](n) + UDP-alpha-D-glucose = [(1->4)-beta-D-glucosyl](n+1) + UDP + H(+) [RHEA:19929]
Other members. Genes: RSP_0332 (Q3J126)
